L-lysine degradation via saccharopine pathway in Vibrio genomosp. F10

Class: Amino-acid degradation. Proteins placed by automatic annotation (unreviewed entries).

Sub-pathway: glutaryl-CoA from L-lysine
Step 6 of 6: dihydrolipoyllysine-residue succinyltransferase (EC 2.3.1.61). Genes: A6E14_01110 (A0A1B9R0N7)
  N(6)-[(R)-dihydrolipoyl]-L-lysyl-[protein] + succinyl-CoA = N(6)-[(R)-S(8)-succinyldihydrolipoyl]-L-lysyl-[protein] + CoA [RHEA:15213]
